One subsystem of EMBL GEMs Polaribacter dokdonensis DSW 5, a genome-scale metabolic model of Polaribacter dokdonensis DSW 5: 7 reactions and 9 genes.
The model file names no subsystems; reactions are grouped by the subsystem or pathway that their identifiers have in BiGG, VMH, KEGG or MetaCyc, so a group may be only a fragment of its pathway.

1. Isocitrate lyase, EC 4.1.3.1
   Isocitrate => Glyoxylate + Succinate  (cytosol)
   Genes: WP_053974428.1

2. Malate synthase, EC 2.3.3.9
   Acetyl-CoA + Glyoxylate + H2O => CoA + H+ + L-Malate  (cytosol)
   Genes: WP_053974427.1

3. Malic enzyme (NADP), EC 1.1.1.40
   L-Malate + NADP+ => CO2 + NADPH + Pyruvate  (cytosol)
   Genes: WP_053974176.1

4. Inorganic diphosphatase, EC 3.6.1.1
   H2O + Diphosphate => H+ + 2 Phosphate  (cytosol)
   Genes: WP_015482111.1 or WP_053972744.1 or WP_053974251.1 or WP_053975097.1

5. Inorganic triphosphatase, EC 3.6.1.25
   H2O + Inorganic triphosphate => H+ + Phosphate + Diphosphate  (cytosol)
   Genes: WP_053972744.1 or WP_053974251.1

6. Phosphoenolpyruvate carboxylase, EC 4.1.1.31
   CO2 + H2O + Phosphoenolpyruvate => H+ + Oxaloacetate + Phosphate  (cytosol)
   Genes: WP_053973597.1

7. Phosphoenolpyruvate carboxykinase, EC 4.1.1.49
   ATP + Oxaloacetate => ADP + CO2 + Phosphoenolpyruvate  (cytosol)
   Genes: WP_053973266.1

Genes: WP_053974428.1, WP_053974427.1, WP_053974176.1, WP_015482111.1, WP_053972744.1, WP_053974251.1, WP_053975097.1, WP_053973597.1, WP_053973266.1

Subsystem: Anaplerotic Reactions